AMP biosynthesis via de novo pathway in Bifidobacterium eulemuris

Class: Purine metabolism. Proteins placed by automatic annotation (unreviewed entries).

Sub-pathway: AMP from IMP
Step 1 of 2: adenylosuccinate synthase (EC 6.3.4.4). Genes: purA (BE0216_06885, A0A261GEQ2)
  IMP + L-aspartate + GTP = N(6)-(1,2-dicarboxyethyl)-AMP + GDP + phosphate + 2 H(+) [RHEA:15753]
